Propanoate degradation in Geopseudomonas sagittaria

Class: Organic acid metabolism. Proteins placed by automatic annotation (unreviewed entries).

Member: aconitate hydratase (EC 4.2.1.3); 2-methylisocitrate dehydratase (EC 4.2.1.99). Genes: SAMN05216229_103218 (A0A1I5R8P6), SAMN05216229_106254 (A0A1I5TR41)
  citrate = D-threo-isocitrate [RHEA:10336]
  (2S,3R)-3-hydroxybutane-1,2,3-tricarboxylate = 2-methyl-cis-aconitate + H2O [RHEA:17941]
Member: methylisocitrate lyase (EC 4.1.3.30). Genes: prpB (SAMN05216229_11866, A0A1I5Y0D0)
  (2S,3R)-3-hydroxybutane-1,2,3-tricarboxylate = pyruvate + succinate [RHEA:16809]
Member: 2-methylcitrate dehydratase (EC 4.2.1.79). Genes: SAMN05216229_11862 (A0A1I5XZU9)
  (2S,3S)-2-methylcitrate = 2-methyl-cis-aconitate + H2O [RHEA:17725]
